521392.9 (emmamglass/ProbioticsAndWomensHealth): Transport
Organism: Helcobacillus massiliensis
39 reactions.
The model file names no subsystems; reactions are grouped by the subsystem or pathway that their identifiers have in BiGG, VMH, KEGG or MetaCyc, so a group may be only a fragment of its pathway.

- Pyridoxol [extracellular] ⇌ Pyridoxol [cytosol]. Vitamin B6 Transport (Plasma Membrane), no gene assigned.
- Oxaloacetate [extracellular] + H+ [extracellular] + Citrate [extracellular] ⇌ Oxaloacetate [cytosol] + H+ [cytosol] + Citrate [cytosol]. JM_Cre_733, no gene assigned.
- PAN [extracellular] ⇌ PAN [cytosol]. Pantothenate transport via diffusion (extracellular to periplasm), no gene assigned.
- Thyminose [extracellular] ⇌ Thyminose [cytosol]. Trans-Rxnavi-26433.Ce.Brachyexp.2-Deoxyribose_2-Deoxyribose, no gene assigned.
- Citrulline [extracellular] ⇌ Citrulline [cytosol]. TRANS-RXN-227.cm, no gene assigned.
- 2 L-Cysteine [extracellular] + 2 H+ [extracellular] ⇌ 2 H+ [cytosol] + 2 L-Cysteine [cytosol]. Cotransport of L-cysteine and H+, no gene assigned.
- Mn2+ [extracellular] + H2O [extracellular] + ATP [cytosol] ⇌ Mn2+ [cytosol] + ADP [cytosol] + Phosphate [cytosol] + H+ [cytosol]. Abc-Type Manganese Permease Complex (EC 3.6.3.35, 3.A.1.15.-, 7.2.2.c), no gene assigned.
- Folate [extracellular] ⇌ Folate [cytosol]. Folate Transport (Plasma Membrane), no gene assigned.
- L-Tryptophan [extracellular] ⇌ L-Tryptophan [cytosol]. tryptophan uptake, no gene assigned.
- 2 L-Methionine [extracellular] + 2 H+ [extracellular] ⇌ 2 L-Methionine [cytosol] + 2 H+ [cytosol]. Cotransport of L-methionine and H+, no gene assigned.
- 3 Phosphate [extracellular] + 3 ADP [cytosol] + 14 H+ [extracellular] ⇌ 3 H2O [cytosol] + 3 ATP [cytosol] + 11 H+ [cytosol]. Light_rxn_2, no gene assigned.
- 2 Cl- [extracellular] + H+ [extracellular] ⇌ H+ [cytosol] + 2 Cl- [cytosol]. Chloride/Proton Antiport, no gene assigned.
- 2 L-Leucine [extracellular] + 2 H+ [extracellular] ⇌ 2 H+ [cytosol] + 2 L-Leucine [cytosol]. Cotransport of L-leucine and H+, no gene assigned.
- 2 L-Histidine [extracellular] + 2 H+ [extracellular] ⇌ 2 H+ [cytosol] + 2 L-Histidine [cytosol]. Cotransport of L-histidine and H+, no gene assigned.
- Deoxycytidine [extracellular] ⇌ Deoxycytidine [cytosol]. deoxycytidine transport via diffusion (extracellular to periplasm), no gene assigned.
- H2O [extracellular] + ATP [cytosol] + Ca2+ [extracellular] ⇌ Ca2+ [cytosol] + ADP [cytosol] + Phosphate [cytosol] + H+ [cytosol]. calcium efflux  via ABC system (EC 3.6.3.-, 3.6.3.8, 7.2.2.h), no gene assigned.
- H2O [extracellular] + ATP [cytosol] + Mg [extracellular] → ADP [cytosol] + Phosphate [cytosol] + H+ [cytosol] + Mg [cytosol]. Mg2+-Importing Atpase (EC 3.6.3.2, 7.2.2.m), no gene assigned.
- L-Tyrosine [extracellular] ⇌ L-Tyrosine [cytosol]. L-tyrosine transport via diffusion (extracellular to periplasm), no gene assigned.
- Thyminose [extracellular] + H2O [extracellular] + ATP [cytosol] → ADP [cytosol] + Phosphate [cytosol] + H+ [cytosol] + Thyminose [cytosol]. Monosaccharide-Transporting Atpase (EC 3.6.3.17), no gene assigned.
- 2 NADPH [cytosol] + O2 [cytosol] + 14 H+ [cytosol] → 2 H2O [extracellular] + 2 NADP [cytosol] + 12 H+ [extracellular]. Light_rxn_1, no gene assigned.
- L-Valine [extracellular] + H2O [extracellular] + ATP [cytosol] → ADP [cytosol] + Phosphate [cytosol] + H+ [cytosol] + L-Valine [cytosol]. Nonpolar-Amino-Acid-Transporting Atpase (EC 3.6.3.22), no gene assigned.
- BIOT [extracellular] ⇌ BIOT [cytosol]. TRANS-RXN0-240.cp, no gene assigned.
- Riboflavin [extracellular] ⇌ Riboflavin [cytosol]. Riboflavin permease, no gene assigned.
- L-Proline [extracellular] ⇌ L-Proline [cytosol]. L-proline transport via diffusion (extracellular to periplasm), no gene assigned.
- Nicotinamide [extracellular] ⇌ Nicotinamide [cytosol]. Nicotinamide Transport, no gene assigned.
- Thiamin [extracellular] ⇌ Thiamin [cytosol]. Thiamine transport via diffusion (extracellular to periplasm), no gene assigned.
- Adenosine [extracellular] ⇌ Adenosine [cytosol]. adenosine transport via diffusion (extracellular to periplasm), no gene assigned.
- 2 L-Phenylalanine [extracellular] + 2 H+ [extracellular] ⇌ 2 L-Phenylalanine [cytosol] + 2 H+ [cytosol]. Cotransport of L-phenylalanine and H+, no gene assigned.
- Oxaloacetate [extracellular] + H+ [extracellular] + 2 Na+ [extracellular] ⇌ CO2 [cytosol] + Pyruvate [cytosol] + 2 Na+ [cytosol]. Oxaloacetate Decarboxylase (na pump), no gene assigned.
- Co2+ [extracellular] ⇌ Co2+ [cytosol]. cobalt (Co+2) transport via diffusion (extracellular to periplasm), no gene assigned.
- L-Asparagine [extracellular] ⇌ L-Asparagine [cytosol]. Trans-Rxnbwi-115362.Ce.Maizeexp.Asn_Asn, no gene assigned.
- 2 L-Serine [extracellular] + 2 H+ [extracellular] ⇌ 2 L-Serine [cytosol] + 2 H+ [cytosol]. Cotransport of L-serine and H+, no gene assigned.
- L-Threonine [extracellular] ⇌ L-Threonine [cytosol]. L-threonine transport via diffusion (extracellular to periplasm), no gene assigned.
- 2 Glycine [extracellular] + 2 H+ [extracellular] ⇌ 2 Glycine [cytosol] + 2 H+ [cytosol]. Cotransport of L-glycine and H+, no gene assigned.
- L-Isoleucine [extracellular] + Na+ [extracellular] ⇌ L-Isoleucine [cytosol] + Na+ [cytosol]. L-Isoleucine Transport In Via Sodium Symport, no gene assigned.
- L-Lysine [extracellular] ⇌ L-Lysine [cytosol]. L-lysine transport via diffusion (extracellular to periplasm), no gene assigned.
- L-Arginine [extracellular] + L-Glutamine [extracellular] ⇌ L-Arginine [cytosol] + L-Glutamine [cytosol]. sodium independent glutamine/arginine exchange, no gene assigned.
- L-Glutamate [extracellular] + L-Aspartate [extracellular] ⇌ L-Glutamate [cytosol] + L-Aspartate [cytosol]. aspartate-glutamate peroxisomal shuttle, no gene assigned.
- 2 L-Alanine [extracellular] + 2 H+ [extracellular] ⇌ 2 L-Alanine [cytosol] + 2 H+ [cytosol]. Cotransport of L-alanine and H+, no gene assigned.